Nucleotides and nucleic acids in Treponema saccharophilum DSM 2985
Subsystem of EMBL GEMs Treponema saccharophilum DSM 2985, a genome-scale metabolic model of Treponema saccharophilum DSM 2985. It holds 4 reactions and 1 gene.
The model file names no subsystems; reactions are grouped by the subsystem or pathway that their identifiers have in BiGG, VMH, KEGG or MetaCyc, so a group may be only a fragment of its pathway.

- H2O + 3'-AMP → Adenosine + Phosphate in the cytosol. 3  nucleotidase  3  AMP (EC 3.1.3.6), encoded by WP_002703159.1.
- H2O + 3'-UMP → Phosphate + Uridine in the cytosol. 3  nucleotidase  3  UMP (EC 3.1.3.6), encoded by WP_002703159.1.
- H2O + 3'-cmp → Cytidine + Phosphate in the cytosol. 3  nucleotidase  3  cMP (EC 3.1.3.6), encoded by WP_002703159.1.
- H2O + 3'-GMP → Guanosine + Phosphate in the cytosol. 3  nucleotidase  guanosine 3  phosphate (EC 3.1.3.6), encoded by WP_002703159.1.